KBase model GCF_000017945.1: Pyruvate metabolism
Organism: Ignicoccus hospitalis KIN4/I
4 reactions and 4 genes.
The model file names no subsystems; reactions are grouped by the subsystem or pathway that their identifiers have in BiGG, VMH, KEGG or MetaCyc, so a group may be only a fragment of its pathway.

reaction | equation | compartment | EC | gene rule | PMID
rxn00251_c0: phosphate:oxaloacetate carboxy-lyase (adding phosphate;phosphoenolpyruvate-forming) | Phosphate + Oxaloacetate + H+ ⇌ H2O + CO2 + Phosphoenolpyruvate | cytosol | 4.1.1.31 | ppcA [IGNI_RS01765] | -
rxn00145_c0: (S)-Lactate:ferricytochrome-c 2-oxidoreductase | 2 Cytochrome c3+ + L-Lactate ⇌ Pyruvate + 2 H+ + 2 Cytochrome c2+ | cytosol | 1.1.2.3 | IGNI_RS06500 | -
rxn00147_c0: ATP:pyruvate,water phosphotransferase | H2O + ATP + Pyruvate → Phosphate + AMP + Phosphoenolpyruvate + 3 H+ | cytosol | 2.7.9.2 | ppsA [IGNI_RS05725] | -
rxn01274_c0: (R)-S-Lactoylglutathione hydrolase | H2O + (R)-S-Lactoylglutathione → GSH + H+ + D-Lactate | cytosol | 3.1.2.6 | IGNI_RS02425 | -

Genes: ppsA, ppcA, IGNI_RS06500, IGNI_RS02425